phaeogem Pleurocladia lacustris: PWY1ZNC-1
Organism: Pleurocladia lacustris
4 reactions and 11 genes.

1. ATP:sulfate adenylyltransferase
   ATP + H+ + sulfate <=> adenosine 5'-phosphosulfate + diphosphate  (cytosol)
   Genes: (P_lacustris_contig13_2145_1) or (P_lacustris_contig495_11255_1) or (P_lacustris_contig467_10890_1) or (P_lacustris_contig349_9244_1) or (P_lacustris_contig495_11256_1) or (P_lacustris_contig495_11254_1 and P_lacustris_contig495_11256_1 and P_lacustris_contig217_6379_1) or (P_lacustris_contig495_11254_1) or (P_lacustris_contig56_12040_1) or (P_lacustris_contig217_6379_1)

2. ATP:adenylylsulfate 3'-phosphotransferase
   adenosine 5'-phosphosulfate + ATP => H+ + 3'-phosphoadenylyl-sulfate + ADP  (cytosol)
   Genes: (P_lacustris_contig422_10309_1) or (P_lacustris_contig13_2145_1) or (P_lacustris_contig495_11254_1) or (P_lacustris_contig495_11256_1) or (P_lacustris_contig495_11255_1) or (P_lacustris_contig349_9244_1) or (P_lacustris_contig217_6379_1) or (P_lacustris_contig495_11254_1 and P_lacustris_contig495_11256_1 and P_lacustris_contig217_6379_1) or (P_lacustris_contig56_12040_1)

3. 1.8.4.8-RXN
   3'-phosphoadenylyl-sulfate + a reduced thioredoxin => adenosine 3',5'-bisphosphate + sulfite + an oxidized thioredoxin + 2 H+  (cytosol)
   Genes: P_lacustris_contig1281_2040_1

4. SULFITE-REDUCTASE-FERREDOXIN-RXN
   sulfite + 6 a reduced ferredoxin [iron-sulfur] cluster + 8 H+ => hydrogen sulfide + 6 an oxidized ferredoxin [iron-sulfur] cluster + 3 H2O  (cytosol)
   Genes: P_lacustris_contig581_12294_1